One subsystem of EMBL GEMs Phycicoccus dokdonensis DSM 22329, a genome-scale metabolic model of Phycicoccus dokdonensis DSM 22329: 3 reactions and 2 genes.
The model file names no subsystems; reactions are grouped by the subsystem or pathway that their identifiers have in BiGG, VMH, KEGG or MetaCyc, so a group may be only a fragment of its pathway.

1. DCTP deaminase, EC 3.5.4.13
   CTP + H+ + H2O => Ammonium + UTP  (cytosol)
   Genes: WP_091787274.1

2. ITP:cytidine 5'-phosphotransferase, EC 2.7.1.48
   Cytidine + ITP => CMP + H+ + IDP  (cytosol)
   Genes: WP_091789995.1

3. Uridine kinase (ITP:Uridine), EC 2.7.1.48
   ITP + Uridine => H+ + IDP + UMP  (cytosol)
   Genes: WP_091789995.1

Genes: WP_091787274.1, WP_091789995.1

Subsystem: Pyrimidine metabolism